# Amino acid metabolism > shikimate group amino acid biosynthesis > tryptophan > anthranilate synthase heterodimer > subunit beta

Organism: Marchantia polymorpha
Source: MapMan bin assignment (MapMan store resource 538)

Genes assigned to this bin (1):
- mapoly0037s0136

Identifier: 4.5.3.1.2
Parent bin: Amino acid metabolism > shikimate group amino acid biosynthesis > tryptophan > anthranilate synthase heterodimer
